Organism: Candidatus Filomicrobium marinum strain Y, genome GCF_000981545.1 (Alphaproteobacteria); 22 of 26 orthologous groups of one pathway present.

- AlaS, Alanyl-tRNA synthetase (COG0013; EC 6.1.1.7): YBN1229_RS14795 (WP_046478513.1, 896 aa)
- ArgS, Arginyl-tRNA synthetase (COG0018; EC 6.1.1.19): YBN1229_RS11870 (WP_046479128.1, 585 aa)
- AspS, Aspartyl-tRNA synthetase (COG0173; EC 6.1.1.12): YBN1229_RS17910 (WP_046480833.1, 597 aa)
- CysS, Cysteinyl-tRNA synthetase (COG0215; EC 6.1.1.16): YBN1229_RS13135 (WP_046478865.1, 486 aa)
- GatA, Asp-tRNAAsn/Glu-tRNAGln amidotransferase A subunit or related amidase (COG0154; EC 6.3.5.7): YBN1229_RS01665 (WP_046479805.1, 493 aa), YBN1229_RS07575 (WP_046477791.1, 511 aa), YBN1229_RS08410 (WP_046477971.1, 467 aa), YBN1229_RS11500 (WP_046479180.1, 430 aa), YBN1229_RS18325 (WP_046479643.1, 450 aa)
- GatB, Asp-tRNAAsn/Glu-tRNAGln amidotransferase B subunit (COG0064): YBN1229_RS01680 (WP_046475960.1, 499 aa)
- GatC, Asp-tRNAAsn/Glu-tRNAGln amidotransferase C subunit (COG0721): YBN1229_RS01660 (WP_046475951.1, 95 aa)
- GlyS, Glycyl-tRNA synthetase beta subunit (COG0751; EC 6.1.1.14): YBN1229_RS17825 (WP_046479509.1, 736 aa)
- GlyQ, Glycyl-tRNA synthetase alpha subunit (COG0752; EC 6.1.1.14): YBN1229_RS17815 (WP_082101205.1, 320 aa)
- HisS, Histidyl-tRNA synthetase (COG0124; EC 6.1.1.21): YBN1229_RS00855 (WP_046475543.1, 497 aa)
- IleS, Isoleucyl-tRNA synthetase (COG0060; EC 6.1.1.5): YBN1229_RS00675 (WP_046475448.1, 1010 aa)
- LeuS, Leucyl-tRNA synthetase (COG0495; EC 6.1.1.4): YBN1229_RS04210 (WP_046476938.1, 871 aa)
- LysS, Lysyl-tRNA synthetase (class I) (COG1384; EC 6.1.1.6): YBN1229_RS08250 (WP_046477947.1, 538 aa)
- MetG, Methionyl-tRNA synthetase (COG0143; EC 6.1.1.10): YBN1229_RS14475 (WP_076605326.1, 539 aa)
- PheS, Phenylalanyl-tRNA synthetase alpha subunit (COG0016; EC 6.1.1.20): YBN1229_RS07240 (WP_046477684.1, 357 aa)
- PheT, Phenylalanyl-tRNA synthetase beta subunit (COG0072; EC 6.1.1.20): YBN1229_RS07250 (WP_046477688.1, 811 aa)
- ProS, Prolyl-tRNA synthetase (COG0442; EC 6.1.1.15): YBN1229_RS13365 (WP_046478808.1, 448 aa)
- SerS, Seryl-tRNA synthetase (COG0172; EC 6.1.1.11): YBN1229_RS11920 (WP_046479121.1, 426 aa)
- TrpS, Tryptophanyl-tRNA synthetase (COG0180; EC 6.1.1.2): YBN1229_RS10085 (WP_046478217.1, 345 aa)
- TyrS, Tyrosyl-tRNA synthetase (COG0162; EC 6.1.1.1): YBN1229_RS01375 (WP_046475799.1, 417 aa)
- ThrS, Threonyl-tRNA synthetase (COG0441; EC 6.1.1.3): YBN1229_RS14160 (WP_046478610.1, 657 aa)
- ValS, Valyl-tRNA synthetase (COG0525; EC 6.1.1.9): YBN1229_RS11840 (WP_046479133.1, 940 aa)
Not found in this genome: AsnS (COG0017), GRS1 (COG0423), LysU (COG1190), SepRS (COG2024)

Pathway or system: Aminoacyl-tRNA synthetases.
